# Chloroalkane and chloroalkene degradation - Emticicia sp. 21SJ11W-3
KEGG pathway emz00625
Organism: Emticicia sp. 21SJ11W-3 (Prokaryotes > Bacteria > Bacteroidota > Emticicia)
Projected from a reference pathway through KEGG orthologs, so not all of it need apply to this organism.
Class: Metabolism > Xenobiotics biodegradation and metabolism

Reactions
* Chloroacetaldehyde => Chloroacetic acid. Chloroacetaldehyde + NAD+ + H2O <=> Chloroacetic acid + NADH + H+ (R05286, EC 1.2.1.3). Catalysed by aldehyde dehydrogenase (NAD+): MB380_10605.
* trans-3-Chloroallyl aldehyde => trans-3-Chloroacrylic acid. trans-3-Chloroallyl aldehyde + H2O <=> trans-3-Chloroacrylic acid + 2 H+ (R05237, EC 1.2.1.3). Catalysed by aldehyde dehydrogenase (NAD+): MB380_10605.
* cis-3-Chloroallyl aldehyde => cis-3-Chloroacrylic acid. cis-3-Chloroallyl aldehyde + H2O <=> cis-3-Chloroacrylic acid + 2 H+ (R05238, EC 1.2.1.3). Catalysed by aldehyde dehydrogenase (NAD+): MB380_10605.
